Quorum sensing - Petroclostridium sp. X23
KEGG pathway petr02024
Organism: Petroclostridium sp. X23 (Prokaryotes > Bacteria > Clostridia > Petroclostridium)
Derived from the reference map by orthology, which does not show that the pathway is active here.
Class: Cellular Processes > Cellular community - prokaryotes

## Interactions and regulation (reference wiring, genes placed by orthology)
QKW49_04935 [agrA] induces expression of QKW49_04935 [agrA].

## Genes
hfq (QKW49_01970): RNA chaperone Hfq [K03666]
trpE (QKW49_02240): anthranilate synthase component I [K01657; EC 4.1.3.27]
QKW49_02235: aminodeoxychorismate/anthranilate synthase component II [K01658; EC 4.1.3.27]
QKW49_09545: ABC transporter substrate-binding protein [K01999]
QKW49_11345: ABC transporter substrate-binding protein [K01999]
QKW49_11400: ABC transporter substrate-binding protein [K01999]
QKW49_12595: ABC transporter substrate-binding protein [K01999]
QKW49_17695: ABC transporter substrate-binding protein [K01999]
QKW49_18430: ABC transporter substrate-binding protein [K01999]
QKW49_19260: ABC transporter substrate-binding protein [K01999]
QKW49_19675: ABC transporter substrate-binding protein [K01999]
QKW49_23820: ABC transporter substrate-binding protein [K01999]
QKW49_09540: branched-chain amino acid ABC transporter permease [K01997]
QKW49_11340: branched-chain amino acid ABC transporter permease [K01997]
QKW49_11395: branched-chain amino acid ABC transporter permease [K01997]
QKW49_12590: branched-chain amino acid ABC transporter permease [K01997]
QKW49_17700: branched-chain amino acid ABC transporter permease [K01997]
QKW49_19240: branched-chain amino acid ABC transporter permease [K01997]
QKW49_19670: branched-chain amino acid ABC transporter permease [K01997]
QKW49_19910: branched-chain amino acid ABC transporter permease [K01997]
QKW49_09535: branched-chain amino acid ABC transporter ATP-binding protein/permease [K01995]
QKW49_11335: branched-chain amino acid ABC transporter permease [K01998]
QKW49_11390: branched-chain amino acid ABC transporter permease [K01998]
QKW49_12585: branched-chain amino acid ABC transporter permease [K01998]
QKW49_17705: branched-chain amino acid ABC transporter permease [K01998]
QKW49_19245: branched-chain amino acid ABC transporter permease [K01998]
QKW49_19665: branched-chain amino acid ABC transporter permease [K01998]
QKW49_19915: branched-chain amino acid ABC transporter permease [K01998]
QKW49_11330: ABC transporter ATP-binding protein [K01995]
QKW49_11385: ABC transporter ATP-binding protein [K01995]
QKW49_12580: ABC transporter ATP-binding protein [K01995]
QKW49_17710: ABC transporter ATP-binding protein [K01995]
QKW49_19250: ABC transporter ATP-binding protein [K01995]
QKW49_19660: ABC transporter ATP-binding protein [K01995]
QKW49_19920: ABC transporter ATP-binding protein [K01995]
QKW49_09530: ABC transporter ATP-binding protein [K01996]
QKW49_11325: ABC transporter ATP-binding protein [K01996]
QKW49_11380: ABC transporter ATP-binding protein [K01996]
QKW49_12570: ABC transporter ATP-binding protein [K01996]
QKW49_17715: ABC transporter ATP-binding protein [K01996]
QKW49_19255: ABC transporter ATP-binding protein [K01996]
QKW49_19655: ABC transporter ATP-binding protein [K01996]
QKW49_19925: ABC transporter ATP-binding protein [K01996]
QKW49_15715: N-acyl homoserine lactonase family protein [K13075; EC 3.1.1.81]
QKW49_20625: N-acyl homoserine lactonase family protein [K13075; EC 3.1.1.81]
QKW49_15350: AMP-binding protein [K01897; EC 6.2.1.3]
QKW49_22900: class I adenylate-forming enzyme family protein [K01897; EC 6.2.1.3]
ribD (QKW49_17645): bifunctional diaminohydroxyphosphoribosylaminopyrimidine deaminase/5-amino-6-(5-phosphoribosylamino)uracil reductase RibD [K11752; EC 3.5.4.26, 1.1.1.193]
QKW49_04755: DMT family transporter [K09936]
QKW49_13965: accessory gene regulator
QKW49_14705: accessory gene regulator
QKW49_04935: LytTR family DNA-binding domain-containing protein [K07707]
QKW49_00310: ABC transporter substrate-binding protein [K02035]
QKW49_23240: ABC transporter substrate-binding protein [K02035]
QKW49_24955: ABC transporter substrate-binding protein [K02035]
QKW49_00315: ABC transporter permease [K02033]
QKW49_23230: ABC transporter permease [K02033]
QKW49_00320: ABC transporter permease [K02034]
QKW49_05025: ABC transporter permease [K02034]
QKW49_23235: ABC transporter permease [K02034]
QKW49_00325: ABC transporter ATP-binding protein [K02031]
QKW49_05040: ABC transporter ATP-binding protein [K02031]
QKW49_23245: ABC transporter ATP-binding protein [K02031]
QKW49_00330: ATP-binding cassette domain-containing protein [K02032]
QKW49_05035: dipeptide ABC transporter ATP-binding protein [K02032]
secE (QKW49_16680): preprotein translocase subunit SecE [K03073]
secG (QKW49_08450): preprotein translocase subunit SecG [K03075]
secY (QKW49_12435): preprotein translocase subunit SecY [K03076]
yajC (QKW49_25115): preprotein translocase subunit YajC [K03210]
secA (QKW49_17045): preprotein translocase subunit SecA [K03070; EC 7.4.2.8]
ftsY (QKW49_01210): signal recognition particle-docking protein FtsY [K03110]
ffh (QKW49_01225): signal recognition particle protein [K03106; EC 3.6.5.4]
QKW49_25575: response regulator transcription factor [K07692]
spo0A (QKW49_00025): sporulation transcription factor Spo0A [K07699]
spo0A (QKW49_03995): sporulation transcription factor Spo0A [K07699]
QKW49_14480: zinc dependent phospholipase
